MapMan bin: Photosynthesis > photophosphorylation > photosystem II > photosynthetic acclimation > acclimation factor activities > acclimation factor (MPH2)
Species: Physcomitrium patens
Database: MapMan bin assignment (PLAZA 5.0)
Identifier: 1.1.1.5.5.1
Parent bin: Photosynthesis > photophosphorylation > photosystem II > photosynthetic acclimation > acclimation factor activities

Genes assigned to this bin (2):
- LOC112285928 (thylakoid lumenal 16.5 kDa protein, chloroplastic)
- LOC112276691 (thylakoid lumenal 16.5 kDa protein, chloroplastic)
